Pathway: Glycerophospholipid metabolism - Phaeobacter inhibens DSM 17395
KEGG pathway pga00564
Organism: Phaeobacter inhibens DSM 17395 (Prokaryotes > Bacteria > Alphaproteobacteria > Phaeobacter)
Derived from the reference map by orthology, which does not show that the pathway is active here.
Class: Metabolism > Lipid metabolism

## Phosphatidylcholine (PC) biosynthesis, PE => PC (module M00091, complete in this genome)
1. Phosphatidylethanolamine => Phosphatidyl-N-methylethanolamine. S-Adenosyl-L-methionine + Phosphatidylethanolamine <=> S-Adenosyl-L-homocysteine + Phosphatidyl-N-methylethanolamine (R02056, EC 2.1.1.17). Catalysed by phosphatidylethanolamine/phosphatidyl-N-methylethanolamine N-methyltransferase: pmtA (PGA1_c29610).
2. Phosphatidyl-N-methylethanolamine => Phosphatidyl-N-dimethylethanolamine. S-Adenosyl-L-methionine + Phosphatidyl-N-methylethanolamine <=> S-Adenosyl-L-homocysteine + Phosphatidyl-N-dimethylethanolamine (R03424, EC 2.1.1.71). Catalysed by phosphatidylethanolamine/phosphatidyl-N-methylethanolamine N-methyltransferase: pmtA.
3. Phosphatidyl-N-dimethylethanolamine => Phosphatidylcholine. S-Adenosyl-L-methionine + Phosphatidyl-N-dimethylethanolamine <=> S-Adenosyl-L-homocysteine + Phosphatidylcholine (R01320, EC 2.1.1.71). Catalysed by phosphatidylethanolamine/phosphatidyl-N-methylethanolamine N-methyltransferase: pmtA.

## Phosphatidylethanolamine (PE) biosynthesis, PA => PS => PE (module M00093, complete in this genome)
1. Phosphatidate => CDP-diacylglycerol. CTP + Phosphatidate <=> Diphosphate + CDP-diacylglycerol (R01799, EC 2.7.7.41). Catalysed by phosphatidate cytidylyltransferase: cdsA (PGA1_c14240).
2. CDP-diacylglycerol => Phosphatidylserine. CDP-diacylglycerol + L-Serine <=> CMP + Phosphatidylserine (R01800, EC 2.7.8.8). Catalysed by CDP-diacylglycerol---serine O-phosphatidyltransferase: PGA1_c29620.
3. Phosphatidylserine => Phosphatidylethanolamine. Phosphatidylserine <=> Phosphatidylethanolamine + CO2 (R02055, EC 4.1.1.65). Catalysed by phosphatidylserine decarboxylase: PGA1_c14460.

## Further reactions
- sn-Glycero-3-phosphocholine => sn-Glycerol 3-phosphate + Choline. sn-Glycero-3-phosphocholine + H2O <=> Choline + sn-Glycerol 3-phosphate (R01030, EC 3.1.4.46). Catalysed by glycerophosphoryl diester phosphodiesterase: PGA1_c20630.
- sn-Glycerol 3-phosphate <=> Glycerone phosphate. sn-Glycerol 3-phosphate + NAD+ <=> Glycerone phosphate + NADH + H+ (R00842, EC 1.1.1.94). Catalysed by glycerol-3-phosphate dehydrogenase (NAD(P)+): gpsA (PGA1_c35480).
- 1-Acyl-sn-glycerol 3-phosphate => Phosphatidate. Phosphatidate + CoA <=> 1-Acyl-sn-glycerol 3-phosphate + Acyl-CoA (R02241, EC 2.3.1.51). Catalysed by 1-acyl-sn-glycerol-3-phosphate acyltransferase: PGA1_c03520.
- sn-Glycerol 3-phosphate <=> Glycerone phosphate. sn-Glycerol 3-phosphate + NADP+ <=> Glycerone phosphate + NADPH + H+ (R00844, EC 1.1.1.94). Catalysed by glycerol-3-phosphate dehydrogenase (NAD(P)+): gpsA.
- sn-Glycerol 3-phosphate <=> Glycerone phosphate. sn-Glycerol 3-phosphate + FAD <=> Glycerone phosphate + FADH2 (R00848, EC 1.1.5.3). Catalysed by glycerol-3-phosphate dehydrogenase: glpD (PGA1_c08240).
- sn-Glycerol 3-phosphate => 1-Acyl-sn-glycerol 3-phosphate. sn-Glycerol 3-phosphate + Acyl-CoA <=> 1-Acyl-sn-glycerol 3-phosphate + CoA (R00851, EC 2.3.1.15). Catalysed by glycerol-3-phosphate O-acyltransferase: PGA1_c03860.
- sn-Glycerol 3-phosphate => 1-Acyl-sn-glycerol 3-phosphate. Acyl phosphate + sn-Glycerol 3-phosphate <=> 1-Acyl-sn-glycerol 3-phosphate + Orthophosphate (R12241, EC 2.3.1.275). Catalysed by acyl phosphate:glycerol-3-phosphate acyltransferase: plsY (PGA1_c03010).
- sn-Glycero-3-phosphoethanolamine => Ethanolamine + sn-Glycerol 3-phosphate. sn-Glycero-3-phosphoethanolamine + H2O <=> Ethanolamine + sn-Glycerol 3-phosphate (R01470, EC 3.1.4.46). Catalysed by glycerophosphoryl diester phosphodiesterase: PGA1_c20630.
- CDP-diacylglycerol => Phosphatidylglycerophosphate. CDP-diacylglycerol + sn-Glycerol 3-phosphate <=> CMP + Phosphatidylglycerophosphate (R01801, EC 2.7.8.5). Catalysed by CDP-diacylglycerol---glycerol-3-phosphate 3-phosphatidyltransferase: pgsA (PGA1_c02890).
- Phosphatidylglycerophosphate => Phosphatidylglycerol. Phosphatidylglycerophosphate + H2O <=> Phosphatidylglycerol + Orthophosphate (R02029, EC 3.1.3.27). Catalysed by phosphatidylglycerophosphatase A: PGA1_c14750.
- Phosphatidylglycerol => Cardiolipin. 2 Phosphatidylglycerol <=> Cardiolipin + Glycerol (R07390, EC 2.7.8.-). Catalysed by cardiolipin synthase A/B: PGA1_c16100.
- CDP-diacylglycerol => Phosphatidylcholine. CDP-diacylglycerol + Choline <=> CMP + Phosphatidylcholine (R05794, EC 2.7.8.24). Catalysed by phosphatidylcholine synthase: pcs (PGA1_c05740).

## Other genes on the map
- PGA1_c07480: hypothetical protein [K01048; EC 3.1.1.5]

## Compounds on the reference map, across all species
Acyl-CoA; L-Serine; Acetaldehyde; sn-Glycerol 3-phosphate; Glycerone phosphate; Choline; Phosphatidylcholine; Ethanolamine; CDP-diacylglycerol; CDP-choline; Phosphatidylglycerol; Ethanolamine phosphate; Phosphatidylethanolamine; Phosphatidate; CDP-glycerol; CDP-ethanolamine; Choline phosphate; sn-Glycerol 1-phosphate; 1,2-Diacyl-sn-glycerol; sn-Glycero-3-phosphocholine; 1-Acyl-sn-glycerol 3-phosphate; 1-Phosphatidyl-D-myo-inositol; N-Methylethanolamine phosphate; sn-Glycero-3-phosphoethanolamine; Phosphatidyl-N-methylethanolamine; Acetylcholine; Phosphatidylserine; Acylglycerone phosphate; 1-Acylglycerophosphoinositol; L-Serine-phosphoethanolamine; Phosphatidylglycerophosphate; 2-Acyl-sn-glycerol 3-phosphate; 1-Acyl-sn-glycero-3-phosphocholine; 2-Acyl-sn-glycero-3-phosphocholine; Phosphatidyl-N-dimethylethanolamine; 1-Acyl-sn-glycero-3-phosphoethanolamine; 3-(O-Geranylgeranyl)-sn-glycerol 1-phosphate; 2,3-Bis-(O-geranylgeranyl)-sn-glycerol 1-phosphate; 2-Acyl-sn-glycero-3-phosphoethanolamine; 2-Acyl-sn-glycero-3-phosphoserine; Aminoacyl-phosphatidylglycerol; Cardiolipin; Triethanolamine; Diethanolamine; Phosphodimethylethanolamine; CDP-2,3-bis-(O-geranylgeranyl)-sn-glycerol; 1-Acyl-sn-glycero-3-phosphoserine; 1-Acyl-sn-glycero-3-phosphoglycerol; Monolysocardiolipin; Diacylglycerylhomoserine; Diacylglyceryl-N,N,N-trimethylhomoserine; 2,3-Bis-(O-geranylgeranyl)-sn-glycero-1-phospho-L-serine; 2,3-Bis-(O-phytanyl)-sn-glycerol 1-phosphate; Heptaprenylglyceryl phosphate; Heptaprenylglycerol; Diacetylheptaprenylglycerol

## Modules complete in this genome
- Phosphatidylcholine (PC) biosynthesis, PE => PC (M00091)
- Phosphatidylethanolamine (PE) biosynthesis, PA => PS => PE (M00093)

## Related pathways
- Glycolysis / Gluconeogenesis; Glycine, serine and threonine metabolism; Glycerolipid metabolism; Inositol phosphate metabolism; Pyruvate metabolism
